Phvul.009G125900 targets
Phaseolus vulgaris, PlantRegMap

Method: promoter motif matches that lie in conserved elements or pass the FunTFBS conservation filter

Targets with a functional binding site (FunTFBS) (14):
Phvul.007G271300, Phvul.001G096900, Phvul.005G083200, Phvul.008G251300, Phvul.008G024100, Phvul.002G311400, Phvul.010G104700, Phvul.009G082200, Phvul.002G209600, Phvul.003G177800, Phvul.007G124100, Phvul.011G106300, Phvul.007G225200, Phvul.010G084300

Targets with a motif in a conserved element (131):
Phvul.007G028700, Phvul.011G164900, Phvul.003G145800, Phvul.002G140600, Phvul.001G183100, Phvul.008G053000, Phvul.002G280500, Phvul.004G124000, Phvul.006G085100, Phvul.011G143400, Phvul.009G163600, Phvul.009G100800, Phvul.002G222100, Phvul.010G022000, Phvul.001G152300, Phvul.004G152600, Phvul.010G040800, Phvul.009G248400, Phvul.001G216700, Phvul.009G026600, Phvul.003G131100, Phvul.002G190000, Phvul.010G130200, Phvul.004G158400, Phvul.003G099600,
Phvul.003G176400, Phvul.009G258300, Phvul.002G147000, Phvul.011G006000, Phvul.008G253300, Phvul.007G070000, Phvul.011G072500, Phvul.008G154600, Phvul.003G234100, Phvul.002G147200, Phvul.003G162000, Phvul.002G326600, Phvul.011G108100, Phvul.009G071500, Phvul.010G033200, Phvul.008G014000, Phvul.007G209600, Phvul.002G126400, Phvul.006G030200, Phvul.003G132600, Phvul.010G009200, Phvul.006G086700, Phvul.008G015500, Phvul.002G013900, Phvul.002G153700,
Phvul.006G182600, Phvul.008G142800, Phvul.001G113900, Phvul.006G030300, Phvul.003G119800, Phvul.001G101900, Phvul.002G064100, Phvul.009G140700, Phvul.007G269100, Phvul.001G105500, Phvul.003G113200, Phvul.002G030200, Phvul.006G100500, Phvul.002G264400, Phvul.008G225400, Phvul.007G013000, Phvul.003G135100, Phvul.008G226400, Phvul.003G073800, Phvul.003G231700, Phvul.008G101800, Phvul.005G055400, Phvul.002G073100, Phvul.002G118400, Phvul.001G190700,
Phvul.008G061900, Phvul.005G172600, Phvul.003G107700, Phvul.006G188300, Phvul.002G067700, Phvul.011G180100, Phvul.002G177100, Phvul.011G151600, Phvul.011G129700, Phvul.003G259400, Phvul.003G240900, Phvul.008G084100, Phvul.005G115900, Phvul.008G060000, Phvul.007G257200, Phvul.007G175300, Phvul.002G115900, Phvul.009G051500, Phvul.004G176000, Phvul.010G129100, Phvul.010G137300, Phvul.002G173100, Phvul.008G203400, Phvul.011G032300, Phvul.001G011000,
Phvul.003G145300, Phvul.005G088400, Phvul.002G141500, Phvul.009G150500, Phvul.008G008300, Phvul.010G041800, Phvul.002G172300, Phvul.005G100700, Phvul.008G218500, Phvul.007G065700, Phvul.002G313800, Phvul.010G153000, Phvul.002G014500, Phvul.001G026700, Phvul.009G262500, Phvul.005G172500, Phvul.005G061400, Phvul.001G200800, Phvul.002G132000, Phvul.011G120900, Phvul.001G087500, Phvul.007G230300, Phvul.010G089100, Phvul.002G135300, Phvul.004G007600,
Phvul.008G202400, Phvul.009G258200, Phvul.011G121000, Phvul.002G285300, Phvul.008G041100, Phvul.001G262100
